MapMan bin: Protein translocation > chloroplast > inner envelope TIC translocation system > AAA-ATPase motor complex > malate dehydrogenase component
Species: Sorghum bicolor
Database: MapMan bin assignment (PLAZA 5.0)
Identifier: 23.1.3.4.3
Parent bin: Protein translocation > chloroplast > inner envelope TIC translocation system > AAA-ATPase motor complex

Genes assigned to this bin (2):
- LOC8079364 (malate dehydrogenase, chloroplastic)
- LOC110436944 (malate dehydrogenase, chloroplastic)
